A KEGG organism pathway
Organism: Mesomycoplasma flocculare (Prokaryotes > Bacteria > Mycoplasmatota > Mesomycoplasma)
Projected from a reference pathway through KEGG orthologs, so not all of it need apply to this organism.

[Reaction sequence 1]
Step 1: Acetyl-CoA <=> Acetyl phosphate. Acetyl-CoA + Orthophosphate <=> CoA + Acetyl phosphate (R00230, EC 2.3.1.8). Catalysed by phosphate acetyltransferase: pta (MYF_00880).
Step 2: Acetyl phosphate <=> Acetate. ATP + Acetate <=> ADP + Acetyl phosphate (R00315, EC 2.7.2.1). Catalysed by acetate kinase: ackA (MYF_00885).

Name of this pathway: Carbon fixation pathways in prokaryotes - Mesomycoplasma flocculare
KEGG pathway mfq00720
Class: Metabolism > Energy metabolism

[Modules complete in this genome]
- Phosphate acetyltransferase-acetate kinase pathway, acetyl-CoA => acetate (M00579)
